# RNA processing > pre-mRNA splicing > intron-lariat-RNA degrading > intron-lariat-RNA degrading enzyme (DBR1)

Organism: Vanilla planifolia
Source: MapMan bin assignment (PLAZA 5.0)

Genes assigned to this bin (1):
- HPP92_007721

Identifier: 16.2.8.1
Parent bin: RNA processing > pre-mRNA splicing > intron-lariat-RNA degrading
